Pathway: Styrene degradation - Burkholderia diffusa
KEGG pathway bdf00643
Organism: Burkholderia diffusa (Prokaryotes > Bacteria > Betaproteobacteria > Burkholderia)
Genes are placed on KEGG's reference pathway by orthology. The organism may not use every step.
Class: Metabolism > Xenobiotics biodegradation and metabolism

Reactions
* Homogentisate => 4-Maleylacetoacetate. Homogentisate + Oxygen <=> 4-Maleylacetoacetate (R02519, EC 1.13.11.5). Catalysed by homogentisate 1,2-dioxygenase: WI26_03605.
* 4-Maleylacetoacetate <=> 4-Fumarylacetoacetate (R03181, EC 5.2.1.2). Catalysed by maleylacetoacetate isomerase: WI26_19455, WI26_13560.
* 4-Fumarylacetoacetate => Fumarate + Acetoacetate. Acetoacetate + Fumarate <=> 4-Fumarylacetoacetate + H2O (R01364, EC 3.7.1.2). Catalysed by fumarylacetoacetase: WI26_03610; fumarylacetoacetate (FAA) hydrolase: WI26_14050.
* Acrylic acid => Propenoyl-CoA. Acetyl-CoA + Acrylic acid <=> Acetate + Propenoyl-CoA (R05509, EC 2.8.3.12). Catalysed by glutaconate CoA-transferase, subunit B: WI26_21310.
* Acrylamide => Acrylic acid. Acrylic acid + Ammonia <=> Acrylamide + H2O (R05551, EC 3.5.1.4). Catalysed by amidase: WI26_00965, WI26_16730, WI26_22190.
* 3-Vinylcatechol => 2-Hydroxy-6-oxoocta-2,4,7-trienoate. 3-Vinylcatechol + Oxygen <=> 2-Hydroxy-6-oxoocta-2,4,7-trienoate (R05404, EC 1.13.11.2). Catalysed by catechol 2,3-dioxygenase: WI26_15970.
* 2-Hydroxy-6-oxoocta-2,4,7-trienoate => Acrylic acid + 2-Hydroxy-2,4-pentadienoate. 2-Hydroxy-6-oxoocta-2,4,7-trienoate + H2O <=> 2-Hydroxy-2,4-pentadienoate + Acrylic acid (R05362, EC 3.7.1.9). Catalysed by 2-hydroxymuconate-semialdehyde hydrolase: WI26_16010.
* Phenylacetaldehyde => Phenylacetic acid. Phenylacetaldehyde + NAD+ + H2O <=> Phenylacetic acid + NADH + H+ (R02536, EC 1.2.1.39). Catalysed by phenylacetaldehyde dehydrogenase: WI26_17215, WI26_23115, WI26_30290.
* 2-Phenylacetamide => Phenylacetic acid. 2-Phenylacetamide + H2O <=> Phenylacetic acid + Ammonia (R02540, EC 3.5.1.4). Catalysed by amidase: WI26_00965, WI26_16730, WI26_22190.
* Phenylacetonitrile => Phenylacetic acid. Phenylacetonitrile + 2 H2O <=> Phenylacetic acid + Ammonia (R07855, EC 3.5.5.1). Catalysed by nitrilase: WI26_03010.
